Folate metabolism in Escherichia coli ERR2221222
Subsystem of AGORA2 Escherichia coli ERR2221222, a genome-scale metabolic model of Escherichia coli ERR2221222, version 2.01. It holds 21 reactions and 16 genes.

1. 4-amino-4-deoxychorismate synthase, EC 2.6.1.85
   chorismate + L-glutamine => 4-amino-4-deoxychorismate + L-glutamate  (cytosol)
   Genes: ERR2221222.contigs.RAST.CDS.1678 or ERR2221222.contigs.RAST.CDS.1709 or ERR2221222.contigs.RAST.CDS.4640
   MetaNetX MNXR30623

2. 4-aminobenzoate synthase, EC 4.1.3.38
   4-amino-4-deoxychorismate => 4-Aminobenzoate + H+ + Pyruvate  (cytosol)
   Genes: ERR2221222.contigs.RAST.CDS.4295
   MetaNetX MNXR467

3. dihydropteroate synthase, EC 2.5.1.15
   2-Amino-4-hydroxy-6-hydroxymethyl-7,8-dihydropteridine + 4-Aminobenzoate => Dihydropteroate + H2O  (cytosol)
   Genes: ERR2221222.contigs.RAST.CDS.1331
   MetaNetX MNXR1587

4. dihydrofolate synthase, EC 6.3.2.12
   ATP + Dihydropteroate + L-glutamate => ADP + 7,8-Dihydrofolate + H+ + phosphate  (cytosol)
   Genes: ERR2221222.contigs.RAST.CDS.3152 and ERR2221222.contigs.RAST.CDS.3152
   MetaNetX MNXR32670

5. dihydrofolate reductase, EC 1.5.1.3
   7,8-Dihydrofolate + NADP+ <=> Folate + NADPH  (cytosol)
   Genes: ERR2221222.contigs.RAST.CDS.4434 or ERR2221222.contigs.RAST.CDS.3692
   MetaNetX MNXR2269

6. Dihydrofolate Reductase, EC 1.5.1.3
   7,8-Dihydrofolate + H+ + NADPH <=> NADP+ + 5,6,7,8-Tetrahydrofolate  (cytosol)
   Genes: ERR2221222.contigs.RAST.CDS.4434 or ERR2221222.contigs.RAST.CDS.3692
   Rhea 15012; KEGG R00939; MetaNetX MNXR97401

7. TetrahydrofolateL-glutamate gamma-ligase (ADP-forming), EC 6.3.2.17
   ATP + L-glutamate + 5,6,7,8-Tetrahydrofolate => ADP + H+ + phosphate + Tetrahydrofolyl-[Glu](2)  (cytosol)
   Genes: ERR2221222.contigs.RAST.CDS.3152 and ERR2221222.contigs.RAST.CDS.3152
   MetaNetX MNXR82872

8. dihydropteroate synthase, EC 2.5.1.15
   2-Amino-4-hydroxy-6-hydroxymethyl-7,8-dihydropteridine diphosphate + 4-Aminobenzoate => Dihydropteroate + Diphosphate  (cytosol)
   Genes: ERR2221222.contigs.RAST.CDS.1331
   MetaNetX MNXR69004

9. Folylpolyglutamate Synthetase (10Fthf), EC 6.3.2.17
   10-Formyltetrahydrofolate + ATP + 4 L-glutamate => 10-formyltetrahydrofolate-[Glu](5) + ADP + 3 H2O + H+ + phosphate  (cytosol)
   Genes: ERR2221222.contigs.RAST.CDS.3152 and ERR2221222.contigs.RAST.CDS.3152
   MetaNetX MNXR81305

10. alkaline phosphatase (Dihydroneopterin), EC 3.1.3.1
   7,8-dihydroneopterin 3-triphosphate(4-) + 3 H2O => Dihydroneopterin + 2 H+ + 3 phosphate  (cytosol)
   Genes: ERR2221222.contigs.RAST.CDS.2301
   MetaNetX MNXR603

11. dihydroneopterin aldolase, EC 4.1.2.25
   Dihydroneopterin => 2-Amino-4-hydroxy-6-hydroxymethyl-7,8-dihydropteridine + glycolaldehyde  (cytosol)
   Genes: ERR2221222.contigs.RAST.CDS.3436
   MetaNetX MNXR1567

12. 2-amino-4-hydroxy-6-hydroxymethyldihydropteridine diphosphokinase, EC 2.7.6.3
   2-Amino-4-hydroxy-6-hydroxymethyl-7,8-dihydropteridine + ATP => 2-Amino-4-hydroxy-6-hydroxymethyl-7,8-dihydropteridine diphosphate + AMP + H+  (cytosol)
   Genes: ERR2221222.contigs.RAST.CDS.3796
   MetaNetX MNXR55638

13. 5-Formethyltetrahydrofolate Cyclo-Ligase, EC 6.3.3.2
   5-formyltetrahydrofolate(2-) + ATP => ADP + 5,10-Methenyltetrahydrofolate + phosphate  (cytosol)
   Genes: ERR2221222.contigs.RAST.CDS.3242
   Rhea 10491; KEGG R02301; MetaNetX MNXR99668

14. Methenyltetrahydrofolate Cyclohydrolase, EC 3.5.4.9
   H2O + 5,10-Methenyltetrahydrofolate <=> 10-Formyltetrahydrofolate + H+  (cytosol)
   Genes: ERR2221222.contigs.RAST.CDS.2455 and ERR2221222.contigs.RAST.CDS.2455
   Rhea 23703; KEGG R01655; MetaNetX MNXR101748

15. formyltetrahydrofolate deformylase, EC 3.5.1.10
   10-Formyltetrahydrofolate + H2O => Formate + H+ + 5,6,7,8-Tetrahydrofolate  (cytosol)
   Genes: ERR2221222.contigs.RAST.CDS.1185
   MetaNetX MNXR2317

16. Methylenetetrahydrofolate Dehydrogenase (NADP), EC 1.5.1.5
   5,10-Methylenetetrahydrofolate + NADP+ <=> 5,10-Methenyltetrahydrofolate + NADPH  (cytosol)
   Genes: ERR2221222.contigs.RAST.CDS.2455 and ERR2221222.contigs.RAST.CDS.2455
   Rhea 22815; KEGG R01220; MetaNetX MNXR101749

17. methylenetetrahydrofolate reductase NADPH2, EC 1.5.1.20
   5-Methyltetrahydrofolate + NADP+ <=> 2 H+ + 5,10-Methylenetetrahydrofolate + NADPH  (cytosol)
   Genes: ERR2221222.contigs.RAST.CDS.876
   MetaNetX MNXR3645

18. GTP 7, 8-8, 9-Dihydrolase, EC 3.5.4.16
   GTP + H2O => Formamidopyrimidine nucleoside triphosphate  (cytosol)
   Genes: ERR2221222.contigs.RAST.CDS.2986
   MetaNetX MNXR2834

19. Formamidopyrimidine Nucleoside Triphosphate 7, 8-8, 9-Dihydrolase, EC 3.5.4.16
   Formamidopyrimidine nucleoside triphosphate + H2O => 2,5-Diaminopyrimidine nucleoside triphosphate + Formate + H+  (cytosol)
   Genes: ERR2221222.contigs.RAST.CDS.2986
   MetaNetX MNXR85297

20. GTP 7, 8-8, 9-Dihydrolase, EC 3.5.4.16
   2,5-Diaminopyrimidine nucleoside triphosphate => 2,5-Diamino-6-(5-triphosphoryl-3,4-trihydroxy-2-oxopentyl)- amino-4-oxopyrimidine  (cytosol)
   Genes: ERR2221222.contigs.RAST.CDS.2986
   MetaNetX MNXR74388

21. 2-Amino-4-Hydroxy-6- (Erythro-1, 2, 3-Trihydroxypropyl) Dihydropteridine Triphosphate 7, 8-8, 9-Dihydrolase, EC 3.5.4.16
   7,8-dihydroneopterin 3-triphosphate(4-) + H2O => 2,5-Diamino-6-(5-triphosphoryl-3,4-trihydroxy-2-oxopentyl)- amino-4-oxopyrimidine  (cytosol)
   Genes: ERR2221222.contigs.RAST.CDS.2986
   MetaNetX MNXR74304